4-aminobutanoate degradation I

Organism: Calotropis gigantea
Source: CgiganteaCyc enzyme list, placed on PMN pathways by enzyme name (computationally predicted pathway/genome database)

Steps:
1. 4-aminobutanoate + 2-oxoglutarate => succinate semialdehyde + L-glutamate (EC 2.6.1.19; GABATRANSAM-RXN)
   enzyme: 4-aminobutyrate aminotransferase, encoded by CAL_G010899
2. succinate semialdehyde + H2O + NAD+ => succinate + NADH + 2 H+ (EC 1.2.1.24; SUCCINATE-SEMIALDEHYDE-DEHYDROGENASE-RXN)
   enzyme: succinate semialdehyde dehydrogenase (NAD+), encoded by CAL_G006130

Genes (2): CAL_G010899, CAL_G006130

Identifier: PWY-6535
Synonyms: γ-amino-butyrate shunt; GABA degradation; 4-aminobutyrate degradation I; 4-aminobutanoic acid degradation I
Pathway class: 4-Aminobutanoate Degradation
Part of: GABA shunt II
Linked pathways: 4-aminobutanoate -> putrescine degradation I -> putrescine degradation II; succinate -> TCA cycle I (prokaryotic)
Evidence in the reference record: experimental

Summary (from the reference record of this pathway):
General Background 4-aminobutanoate (GABA) is the major inhibitory neurotransmitter in the mammalian brain. Recent findings suggest that GABA has a role as a signal molecule in plants as well [PMID 15003233]. In animals and plants GABA is produced by the cytosolic enzyme glutamate decarboxylase. The most common path for GABA degradation involves transamination to succinate semialdehyde, followed by oxidation to succinate. Diiferent variants of both enzymes are known. The amino-group acceptor for the transamination can be either 2-oxoglutarate (e.g. in mammalian brain [PMID 13044808]) or pyruvate (e.g. in the plant Arabidopsis thaliana ler ). Different variants of the second enzyme, succinate semialdehyde dehydrogenase, were shown to possess different cofactor requirement, for either NAD+, NADP+, or NAD(P)+. The action of glutamate decarboxylase, γ-aminobutyrate aminotransferase and succinate semialdehyde dehydrogenase, combined, defines a short pathway known as the "GABA shunt", since it can channel glutamate into the TCA cycle I (prokaryotic), bypassing two steps of that cycle. While there is no evidence for a special role for GABA in bacteria, the capabillity to degrade it exists in many strains. GABA is present in the environment as a product of plant and animal tissue decay, and many bacteria can synthesize GABA as an intermediate in the degradation of putrescine (see putrescine degradation). The first indication for a bacterial pathway for GABA degradation was found in Pseudomonas fluorescens [PMID 13654294, 13654295]. While some organisms, like Pseudomonas fluorescens, can grow on GABA as the sole carbon and nitrogen source, others, such as Bacillus subtilis, can grow on it only as a nitrogen source [PMID 8951816, 12123465]. About This Pathway This variant of the pathway includes a 2-oxoglutarate-dependent 4-aminobutyrate transaminase and an NAD+-dependent dehydrogenase. This combination of enzymes has been documented in bacteria and animals and in some plants. The transaminase found in animals and bacteria utilizes 2-oxoglutarate (e.g. in mammalian brain [PMID 13044808]). While this form of enzyme appears to be a minor form in plants, studies of ripening tomatoes have shown that in this plant 2-oxoglutarate-dependent activity is significantly higher (4200 times) than pyruvate-dependent activity [PMID 18713763]. Regarding the hydrogenase, NAD-specific variant have been studied from many bacteria, fungi, plants and animals [PMID 6995433, 18713763, 3190233].
